Arginine biosynthesis in Raoultella ornithinolytica B6

Genome GCF_000367425.1 (Gammaproteobacteria); 11 of 12 orthologous groups present.

- ArgA, N-acetylglutamate synthase (COG1246; EC 2.3.1.1): RORB6_RS07300 (WP_015584440.1, 157 aa), RORB6_RS07905 (WP_015584526.1, 153 aa), RORB6_RS16260 (WP_004857300.1, 167 aa), RORB6_RS18515 (WP_004869293.1, 313 aa), RORB6_RS23585 (WP_004867060.1, 443 aa)
  L-glutamate + acetyl-CoA = N-acetyl-L-glutamate + CoA + H(+)
- ArgB, N-acetylglutamate kinase (COG0548; EC 2.7.2.8): RORB6_RS18190 (WP_088402725.1, 258 aa), RORB6_RS23585 (WP_004867060.1, 443 aa)
  N-acetyl-L-glutamate + ATP = N-acetyl-L-glutamyl 5-phosphate + ADP
- ArgC, N-acetyl-gamma-glutamylphosphate reductase (COG0002; EC 1.2.1.38): RORB6_RS18195 (WP_004869444.1, 334 aa)
  N-acetyl-L-glutamate 5-semialdehyde + phosphate + NADP(+) = N-acetyl-L-glutamyl 5-phosphate + NADPH + H(+)
- ArgD, Acetylornithine aminotransferase (COG0160; EC 2.6.1.11): RORB6_RS06415 (WP_015584344.1, 461 aa), RORB6_RS12170 (WP_004859258.1, 445 aa), RORB6_RS20440 (WP_004868558.1, 421 aa)
  N(2)-acetyl-L-ornithine + 2-oxoglutarate = N-acetyl-L-glutamate 5-semialdehyde + L-glutamate
- ArgD, Acetylornithine aminotransferase (COG4992; EC 2.6.1.11;EC 2.6.1.17): RORB6_RS07420 (WP_004861358.1, 401 aa), RORB6_RS08525 (WP_004860887.1, 406 aa), RORB6_RS20830 (WP_015585621.1, 406 aa), RORB6_RS22015 (WP_004867869.1, 459 aa)
  N(2)-acetyl-L-ornithine + 2-oxoglutarate = N-acetyl-L-glutamate 5-semialdehyde + L-glutamate; N-succinyl-(2S,6S)-2,6-diaminopimelate + 2-oxoglutarate = (S)-2-succinylamino-6-oxoheptanedioate + L-glutamate
- ArgE, Acetylornithine deacetylase (COG0624; EC 3.5.1.16): RORB6_RS00550 (WP_015583729.1, 375 aa), RORB6_RS04835 (WP_004862825.1, 403 aa), RORB6_RS05890 (WP_015584277.1, 370 aa), RORB6_RS09590 (WP_004860345.1, 420 aa), RORB6_RS12205 (WP_004859237.1, 422 aa), RORB6_RS12560 (WP_015584979.1, 408 aa), RORB6_RS18200 (WP_004869442.1, 383 aa), RORB6_RS22425 (WP_015585715.1, 383 aa)
  N(2)-acetyl-L-ornithine + H2O = L-ornithine + acetate
- CarA, Carbamoylphosphate synthase small subunit (COG0505; EC 6.3.5.5): RORB6_RS15035 (WP_004857753.1, 382 aa)
  hydrogencarbonate + L-glutamine + 2 ATP + H2O = carbamoyl phosphate + L-glutamate + 2 ADP + phosphate + 2 H(+)
- CarB, Carbamoylphosphate synthase large subunit (COG0458; EC 6.3.5.5): RORB6_RS15030 (WP_004857755.1, 1074 aa)
  hydrogencarbonate + L-glutamine + 2 ATP + H2O = carbamoyl phosphate + L-glutamate + 2 ADP + phosphate + 2 H(+)
- ArgF, Ornithine carbamoyltransferase (COG0078; EC 2.1.3.3): RORB6_RS04845 (WP_004862818.1, 395 aa), RORB6_RS16275 (WP_004857290.1, 334 aa)
  carbamoyl phosphate + L-ornithine = L-citrulline + phosphate + H(+)
- ArgG, Argininosuccinate synthase (COG0137; EC 6.3.4.5): RORB6_RS21655 (WP_004868077.1, 447 aa)
  L-citrulline + L-aspartate + ATP = 2-(N(omega)-L-arginino)succinate + AMP + diphosphate + H(+)
- ArgH, Argininosuccinate lyase (COG0165; EC 4.3.2.1): RORB6_RS18185 (WP_015585423.1, 457 aa)
  2-(N(omega)-L-arginino)succinate = fumarate + L-arginine
Not found in this genome: ArgJ (COG1364)
